Valine, leucine and isoleucine degradation - Halosquirtibacter laminarini
KEGG pathway hlam00280
Organism: Halosquirtibacter laminarini (Prokaryotes > Bacteria > Bacteroidota > Halosquirtibacter)
Genes are placed on KEGG's reference pathway by orthology. The organism may not use every step.
Only part of this genome's gene assignments is listed here.
Class: Metabolism > Amino acid metabolism

[Propanoyl-CoA metabolism, propanoyl-CoA => succinyl-CoA (module M00741, partly present)]
1. Propanoyl-CoA => (S)-Methylmalonyl-CoA. Reaction R01859.
2. (S)-Methylmalonyl-CoA <=> (R)-Methylmalonyl-CoA. (R)-Methylmalonyl-CoA <=> (S)-Methylmalonyl-CoA (R02765, EC 5.1.99.1). Catalysed by methylmalonyl-CoA/ethylmalonyl-CoA epimerase: mce (K4L44_03630).
3. (R)-Methylmalonyl-CoA <=> Succinyl-CoA (R00833, EC 5.4.99.2). Catalysed by methylmalonyl-CoA mutase: scpA (K4L44_00190).

[Further reactions]
4-Methyl-2-oxopentanoate + Thiamin diphosphate => 3-Methyl-1-hydroxybutyl-ThPP. 4-Methyl-2-oxopentanoate + Thiamin diphosphate <=> 3-Methyl-1-hydroxybutyl-ThPP + CO2 (R07601, EC 1.2.4.4). Catalysed by 2-oxoisovalerate dehydrogenase E1 component: K4L44_07315.
3-Methyl-1-hydroxybutyl-ThPP + Enzyme N6-(lipoyl)lysine <=> [Dihydrolipoyllysine-residue (2-methylpropanoyl)transferase] S-(3-methylbutanoyl)dihydrolipoyllysine + Thiamin diphosphate (R07602, EC 1.2.4.4). Catalysed by 2-oxoisovalerate dehydrogenase E1 component: K4L44_07315.
Enzyme N6-(dihydrolipoyl)lysine => Enzyme N6-(lipoyl)lysine. Enzyme N6-(dihydrolipoyl)lysine + NAD+ <=> Enzyme N6-(lipoyl)lysine + NADH + H+ (R07618, EC 1.8.1.4). Catalysed by dihydrolipoyl dehydrogenase: K4L44_03635.
3-Methyl-2-oxobutanoic acid + Thiamin diphosphate => 2-Methyl-1-hydroxypropyl-ThPP. 3-Methyl-2-oxobutanoic acid + Thiamin diphosphate <=> 2-Methyl-1-hydroxypropyl-ThPP + CO2 (R07599, EC 1.2.4.4). Catalysed by 2-oxoisovalerate dehydrogenase E1 component: K4L44_07315.
2-Methyl-1-hydroxypropyl-ThPP + Enzyme N6-(lipoyl)lysine <=> [Dihydrolipoyllysine-residue (2-methylpropanoyl)transferase] S-(2-methylpropanoyl)dihydrolipoyllysine + Thiamin diphosphate (R07600, EC 1.2.4.4). Catalysed by 2-oxoisovalerate dehydrogenase E1 component: K4L44_07315.
(S)-3-Methyl-2-oxopentanoic acid + Thiamin diphosphate => 2-Methyl-1-hydroxybutyl-ThPP. (S)-3-Methyl-2-oxopentanoic acid + Thiamin diphosphate <=> 2-Methyl-1-hydroxybutyl-ThPP + CO2 (R07603, EC 1.2.4.4). Catalysed by 2-oxoisovalerate dehydrogenase E1 component: K4L44_07315.
Enzyme N6-(lipoyl)lysine + 2-Methyl-1-hydroxybutyl-ThPP => [Dihydrolipoyllysine-residue (2-methylpropanoyl)transferase] S-(2-methylbutanoyl)dihydrolipoyllysine + Thiamin diphosphate. 2-Methyl-1-hydroxybutyl-ThPP + Enzyme N6-(lipoyl)lysine <=> [Dihydrolipoyllysine-residue (2-methylpropanoyl)transferase] S-(2-methylbutanoyl)dihydrolipoyllysine + Thiamin diphosphate (R07604, EC 1.2.4.4). Catalysed by 2-oxoisovalerate dehydrogenase E1 component: K4L44_07315.
